Thiamine diphosphate biosynthesis in Streptomyces spinoverrucosus

Class: Cofactor biosynthesis. Proteins placed by automatic annotation (unreviewed entries).

Sub-pathway: 4-amino-2-methyl-5-diphosphomethylpyrimidine from 5-amino-1-(5-phospho-D-ribosyl)imidazole
Step 2 of 3: hydroxymethylpyrimidine kinase (EC 2.7.1.49); phosphooxymethylpyrimidine kinase (EC 2.7.4.7). Genes: thiD (SSP24_46200, A0A4Y3VLF4)
  4-amino-5-hydroxymethyl-2-methylpyrimidine + ATP = 4-amino-2-methyl-5-(phosphooxymethyl)pyrimidine + ADP + H(+) [RHEA:23096]
  4-amino-2-methyl-5-(phosphooxymethyl)pyrimidine + ATP = 4-amino-2-methyl-5-(diphosphooxymethyl)pyrimidine + ADP [RHEA:19893]

Sub-pathway: thiamine diphosphate from thiamine phosphate
Step 1 of 1: thiamine-phosphate kinase (EC 2.7.4.16). Genes: thiL (SSP24_46190, A0A4Y3VJ37)
  thiamine phosphate + ATP = thiamine diphosphate + ADP [RHEA:15913]

Not placed at a step:
Member: glycine oxidase (EC 1.4.3.19). Genes: thiO (SSP24_16680, A0A4Y3VCA2)
  glycine + O2 + H2O = glyoxylate + H2O2 + NH4(+) [RHEA:11532]
Member: phosphomethylpyrimidine synthase (EC 4.1.99.17). Genes: thiC (SSP24_52040, A0A4Y3VPF8)
  5-amino-1-(5-phospho-beta-D-ribosyl)imidazole + S-adenosyl-L-methionine = 4-amino-2-methyl-5-(phosphooxymethyl)pyrimidine + CO + 5'-deoxyadenosine + formate + L-methionine + 3 H(+) [RHEA:24840]
Member: thiazole synthase (EC 2.8.1.10). Genes: thiG (SSP24_16660, A0A4Y3VEJ2)
  [ThiS sulfur-carrier protein]-C-terminal-Gly-aminoethanethioate + 2-iminoacetate + 1-deoxy-D-xylulose 5-phosphate = [ThiS sulfur-carrier protein]-C-terminal Gly-Gly + 2-[(2R,5Z)-2-carboxy-4-methylthiazol-5(2H)-ylidene]ethyl phosphate + 2 H2O + H(+) [RHEA:26297]
